Valine, leucine and isoleucine biosynthesis - Mycobacterium ulcerans
KEGG pathway mul00290
Organism: Mycobacterium ulcerans (Prokaryotes > Bacteria > Actinomycetota > Mycobacterium)
Derived from the reference map by orthology, which does not show that the pathway is active here.
Class: Metabolism > Amino acid metabolism

Valine/isoleucine biosynthesis, pyruvate => valine / 2-oxobutanoate => isoleucine (module M00019, complete in this genome):
1. Pyruvate => (S)-2-Acetolactate. (S)-2-Acetolactate + CO2 <=> 2 Pyruvate (R00226, EC 2.2.1.6). Catalysed by acetolactate synthase I/II/III large subunit: ilvX (MUL_4072), ilvB1_1 (MUL_2433), ilvB1 (MUL_1947), ilvB1_2 (MUL_1348); acetolactate synthase I/III small subunit: ilvN (MUL_1948).
2. (S)-2-Acetolactate <=> 3-Hydroxy-3-methyl-2-oxobutanoic acid (R05071, EC 1.1.1.86). Catalysed by ketol-acid reductoisomerase: ilvC (MUL_1949).
3. 3-Hydroxy-3-methyl-2-oxobutanoic acid <=> (R)-2,3-Dihydroxy-3-methylbutanoate. (R)-2,3-Dihydroxy-3-methylbutanoate + NADP+ <=> 3-Hydroxy-3-methyl-2-oxobutanoic acid + NADPH + H+ (R04440, EC 1.1.1.86). Catalysed by ketol-acid reductoisomerase: ilvC.
- Alternative to steps 2-3: (S)-2-Acetolactate => (R)-2,3-Dihydroxy-3-methylbutanoate. (R)-2,3-Dihydroxy-3-methylbutanoate + NADP+ <=> (S)-2-Acetolactate + NADPH + H+ (R04439, EC 1.1.1.86). Catalysed by ketol-acid reductoisomerase: ilvC.
4. (R)-2,3-Dihydroxy-3-methylbutanoate => 3-Methyl-2-oxobutanoic acid. (R)-2,3-Dihydroxy-3-methylbutanoate <=> 3-Methyl-2-oxobutanoic acid + H2O (R04441, EC 4.2.1.9). Catalysed by dihydroxy-acid dehydratase: ilvD (MUL_1082).
5. 3-Methyl-2-oxobutanoic acid => L-Valine. L-Valine + 2-Oxoglutarate <=> 3-Methyl-2-oxobutanoic acid + L-Glutamate (R01214, EC 2.6.1.42). Catalysed by branched-chain amino acid aminotransferase: ilvE (MUL_3570).
6. New starting compound: 2-Oxobutanoate => (S)-2-Aceto-2-hydroxybutanoate. Pyruvate + 2-Oxobutanoate <=> (S)-2-Aceto-2-hydroxybutanoate + CO2 (R08648, EC 2.2.1.6). Catalysed by acetolactate synthase I/II/III large subunit: ilvX, ilvB1_1, ilvB1, ilvB1_2; acetolactate synthase I/III small subunit: ilvN.
7. (S)-2-Aceto-2-hydroxybutanoate <=> (R)-3-Hydroxy-3-methyl-2-oxopentanoate (R05069, EC 1.1.1.86). Catalysed by ketol-acid reductoisomerase: ilvC.
8. (R)-3-Hydroxy-3-methyl-2-oxopentanoate <=> (R)-2,3-Dihydroxy-3-methylpentanoate. (R)-2,3-Dihydroxy-3-methylpentanoate + NADP+ <=> (R)-3-Hydroxy-3-methyl-2-oxopentanoate + NADPH + H+ (R05068, EC 1.1.1.86). Catalysed by ketol-acid reductoisomerase: ilvC.
9. (R)-2,3-Dihydroxy-3-methylpentanoate => (S)-3-Methyl-2-oxopentanoic acid. (R)-2,3-Dihydroxy-3-methylpentanoate <=> (S)-3-Methyl-2-oxopentanoic acid + H2O (R05070, EC 4.2.1.9). Catalysed by dihydroxy-acid dehydratase: ilvD.
10. (S)-3-Methyl-2-oxopentanoic acid => L-Isoleucine. L-Isoleucine + 2-Oxoglutarate <=> (S)-3-Methyl-2-oxopentanoic acid + L-Glutamate (R02199, EC 2.6.1.42). Catalysed by branched-chain amino acid aminotransferase: ilvE.

Leucine biosynthesis, 2-oxoisovalerate => 2-oxoisocaproate (module M00432, complete in this genome):
1. 3-Methyl-2-oxobutanoic acid + Acetyl-CoA => alpha-Isopropylmalate. alpha-Isopropylmalate + CoA <=> Acetyl-CoA + 3-Methyl-2-oxobutanoic acid + H2O (R01213, EC 2.3.3.13). Catalysed by 2-isopropylmalate synthase: leuA (MUL_4300).
2. alpha-Isopropylmalate <=> (2R,3S)-3-Isopropylmalate. alpha-Isopropylmalate <=> 2-Isopropylmaleate + H2O (R03968, EC 4.2.1.33). Catalysed by 3-isopropylmalate/(R)-2-methylmalate dehydratase large subunit: leuC (MUL_1968); 3-isopropylmalate/(R)-2-methylmalate dehydratase small subunit: leuD (MUL_1969). Then: (2R,3S)-3-Isopropylmalate <=> 2-Isopropylmaleate + H2O (R04001, EC 4.2.1.33). Catalysed by 3-isopropylmalate/(R)-2-methylmalate dehydratase large subunit: leuC; 3-isopropylmalate/(R)-2-methylmalate dehydratase small subunit: leuD.
3. (2R,3S)-3-Isopropylmalate => 4-Methyl-2-oxopentanoate. (2R,3S)-3-Isopropylmalate + NAD+ <=> (2S)-2-Isopropyl-3-oxosuccinate + NADH + H+ (R04426, EC 1.1.1.85). Catalysed by 3-isopropylmalate dehydrogenase: leuB (MUL_1953). Then: 4-Methyl-2-oxopentanoate + CO2 <=> (2S)-2-Isopropyl-3-oxosuccinate (R01652). Non-enzymatic.

Isoleucine biosynthesis, pyruvate => 2-oxobutanoate (module M00535, partly present):
1. Pyruvate => (R)-2-Methylmalate. Reaction R07399. No gene is listed for this step.
2. (R)-2-Methylmalate => 2-Methylmaleate. (R)-2-Methylmalate <=> 2-Methylmaleate + H2O (R03896, EC 4.2.1.35). Catalysed by 3-isopropylmalate/(R)-2-methylmalate dehydratase large subunit: leuC; 3-isopropylmalate/(R)-2-methylmalate dehydratase small subunit: leuD.
3. 2-Methylmaleate => D-erythro-3-Methylmalate. 2-Methylmaleate + H2O <=> D-erythro-3-Methylmalate (R03898, EC 4.2.1.35). Catalysed by 3-isopropylmalate/(R)-2-methylmalate dehydratase large subunit: leuC; 3-isopropylmalate/(R)-2-methylmalate dehydratase small subunit: leuD.
4. D-erythro-3-Methylmalate => 2-Oxobutanoate. 2-Oxobutanoate + CO2 + NADH + H+ <=> D-erythro-3-Methylmalate + NAD+ (R00994, EC 1.1.1.85). Catalysed by 3-isopropylmalate dehydrogenase: leuB.

Further reactions:
- L-Threonine => 2-Oxobutanoate. L-Threonine <=> 2-Oxobutanoate + Ammonia (R00996, EC 4.3.1.19). Catalysed by threonine dehydratase: ilvA (MUL_1550).
- 3-Methyl-2-oxobutanoic acid <=> L-Valine. L-Valine + Pyruvate <=> 3-Methyl-2-oxobutanoic acid + L-Alanine (R01215, EC 2.6.1.66). Catalysed by alanine-synthesizing transaminase: aspC (MUL_0573).
- L-Leucine <=> 4-Methyl-2-oxopentanoate. L-Leucine + 2-Oxoglutarate <=> 4-Methyl-2-oxopentanoate + L-Glutamate (R01090, EC 2.6.1.42). Catalysed by branched-chain amino acid aminotransferase: ilvE.

Compounds on the reference map, across all species:
Pyruvate; Acetyl-CoA; 2-Oxobutanoate; L-Leucine; 3-Methyl-2-oxobutanoic acid; L-Valine; L-Threonine; 4-Methyl-2-oxopentanoate; L-Isoleucine; (S)-3-Methyl-2-oxopentanoic acid; 2-Methylmaleate; alpha-Isopropylmalate; (R)-2-Methylmalate; 2-Isopropylmaleate; 3-Hydroxy-3-methyl-2-oxobutanoic acid; (2S)-2-Isopropyl-3-oxosuccinate; (R)-2,3-Dihydroxy-3-methylbutanoate; (2R,3S)-3-Isopropylmalate; (S)-2-Aceto-2-hydroxybutanoate; (R)-2,3-Dihydroxy-3-methylpentanoate; (S)-2-Acetolactate; D-erythro-3-Methylmalate; (R)-3-Hydroxy-3-methyl-2-oxopentanoate

Modules complete in this genome:
- Valine/isoleucine biosynthesis, pyruvate => valine / 2-oxobutanoate => isoleucine (M00019)
- Isoleucine biosynthesis, threonine => 2-oxobutanoate => isoleucine (M00570)
- Leucine biosynthesis, 2-oxoisovalerate => 2-oxoisocaproate (M00432)

Related pathways:
- Glycine, serine and threonine metabolism; Valine, leucine and isoleucine degradation; Pyruvate metabolism
